methyl indole-3-acetate interconversion

Organism: Zea mays HP301
Source: MaizeGDB_E2P2_HP301 E2P2 pathway table (computationally predicted pathway/genome database)

Identifier: PWY-6303
Synonyms: MeIAA interconversion; Methyl IAA biosynthesis
Pathway class: Auxin Biosynthesis; Metabolite Interconversion
Linked pathways: (indol-3-yl)acetate -> indole-3-acetate biosynthesis II
Evidence in the reference record: experimental
References: PMID 16169896, 18467465

Summary (from the reference record of this pathway):
Indole-3-acetic acid (IAA) is an abundant form of the potent phytohormone auxin. It affects many aspects of plant growth and development and also participates in responses to biotic and abiotic stimuli [PMID 15749753, 18541211]. IAA can be conjugated to a number of small molecules, including sugars and amino acids and it can be modified with additional functional groups, including a methyl group. All of these additions, including methylation, can affect the biological activity and biochemical properties of this important hormone [PMID 15749753]. The biological relevance of methyl IAA (MeIAA) is still under investigation. The addition of a methyl group to IAA converts it from an acid to a nonpolar compound and should enable it to cross membranes more easily. [PMID 18467465]. Some experiments suggest that MeIAA is an inactive form of IAA [PMID 18467465]. On the other hand, several studies have shown that the exogenous application of MeIAA can cause auxin-like phenotypic changes in plants, and, in some cases, the phenotypes are even stronger than when IAA is applied directly [PMID 16169896, 17926040]. Therefore, if MeIAA is inactive, this suggests that plants must have adequate levels of MeIAA methylesterase activity to convert exogenously applied MeIAA to IAA. Endogenous MeIAA, like methyl salicylate [PMID 17916738], may be a transport form of the hormone that is moved from its site of production to a site of auxin activity and then transformed into active IAA by methylesterases [PMID 18467465]. MeIAA is difficult to detect in plants [PMID 16169896, 18467465], and this compound only accumulates at very low levels in Arabidopsis [PMID 18367217] however it has been observed in a number of plant species (catalogued in KNApSAcK). In addition, the phenotypic effects caused by changes the levels of IAMT or MES activity in plants argue that this pathway is important for normal plant growth and development [PMID 16169896, 18467465]. Additional work will be needed to clarify the biological role of MeIAA and to identify the taxonomic distribution of this pathway that can reversibly methylate an important regulator of plant growth, development, and environmental response. Please note: Neither MeIAA nor MeIAA methylesterase activity have been experimentally verified in Populus trichocarpa or Picea glauca even though both have active IAA methyltransferases [PMID 17499822, 19369216]. However, it seems likely that the back reaction occurs. Notably, Populus trichocarpa and other Picea species do have predicted proteins with high similarity to the MeIAA methylesterase from Arabidopsis.

Steps:
1. S-adenosyl-L-methionine + (indol-3-yl)acetate => methyl (indol-3-yl)acetate + S-adenosyl-L-homocysteine (EC 2.1.1.278; RXN-9825)
   no enzyme is linked to this step in the database
   follows step 2
2. methyl (indol-3-yl)acetate + H2O => H+ + (indol-3-yl)acetate + methanol (EC 3.1.1.1; RXN-10711)
   enzyme: carboxylesterase, encoded by Zm00027ab011120, Zm00027ab038520, Zm00027ab038560, Zm00027ab038590, Zm00027ab040420, Zm00027ab048980, Zm00027ab051500, Zm00027ab067280, Zm00027ab084980, Zm00027ab091850, Zm00027ab094600, Zm00027ab099810, Zm00027ab101610, Zm00027ab101640, Zm00027ab112770, Zm00027ab112800, Zm00027ab115370, Zm00027ab117920, Zm00027ab117950, Zm00027ab119930, Zm00027ab120280, Zm00027ab120290, Zm00027ab120410, Zm00027ab124610, Zm00027ab133050, Zm00027ab146040, Zm00027ab149080, Zm00027ab150930, Zm00027ab182570, Zm00027ab182700, Zm00027ab185340, Zm00027ab189360, Zm00027ab198680, Zm00027ab204350, Zm00027ab205760, Zm00027ab207970, Zm00027ab217060, Zm00027ab229460, Zm00027ab242370, Zm00027ab242950, Zm00027ab249320, Zm00027ab276190, Zm00027ab276200, Zm00027ab280760, Zm00027ab282890, Zm00027ab287960, Zm00027ab289980, Zm00027ab293020, Zm00027ab293160, Zm00027ab293170, Zm00027ab293430, Zm00027ab297420, Zm00027ab299630, Zm00027ab305440, Zm00027ab305450, Zm00027ab305470, Zm00027ab305480, Zm00027ab305490, Zm00027ab312960, Zm00027ab314130, Zm00027ab319560, Zm00027ab319760, Zm00027ab319770, Zm00027ab319780, Zm00027ab319820, Zm00027ab319830, Zm00027ab319840, Zm00027ab319850, Zm00027ab331870, Zm00027ab333980, Zm00027ab334000, Zm00027ab334030, Zm00027ab334060, Zm00027ab334070, Zm00027ab334440, Zm00027ab341020, Zm00027ab341030, Zm00027ab343250, Zm00027ab343260, Zm00027ab343310, Zm00027ab347150, Zm00027ab354230, Zm00027ab354540, Zm00027ab355650, Zm00027ab355660, Zm00027ab370480, Zm00027ab377030, Zm00027ab377690, Zm00027ab381280, Zm00027ab381310, Zm00027ab387980, Zm00027ab403500, Zm00027ab430430

Genes (93): Zm00027ab011120, Zm00027ab038520, Zm00027ab038560, Zm00027ab038590, Zm00027ab040420, Zm00027ab048980, Zm00027ab051500, Zm00027ab067280, Zm00027ab084980, Zm00027ab091850, Zm00027ab094600, Zm00027ab099810, Zm00027ab101610, Zm00027ab101640, Zm00027ab112770, Zm00027ab112800, Zm00027ab115370, Zm00027ab117920, Zm00027ab117950, Zm00027ab119930, Zm00027ab120280, Zm00027ab120290, Zm00027ab120410, Zm00027ab124610, Zm00027ab133050, Zm00027ab146040, Zm00027ab149080, Zm00027ab150930, Zm00027ab182570, Zm00027ab182700, Zm00027ab185340, Zm00027ab189360, Zm00027ab198680, Zm00027ab204350, Zm00027ab205760, Zm00027ab207970, Zm00027ab217060, Zm00027ab229460, Zm00027ab242370, Zm00027ab242950, Zm00027ab249320, Zm00027ab276190, Zm00027ab276200, Zm00027ab280760, Zm00027ab282890, Zm00027ab287960, Zm00027ab289980, Zm00027ab293020, Zm00027ab293160, Zm00027ab293170, Zm00027ab293430, Zm00027ab297420, Zm00027ab299630, Zm00027ab305440, Zm00027ab305450, Zm00027ab305470, Zm00027ab305480, Zm00027ab305490, Zm00027ab312960, Zm00027ab314130, Zm00027ab319560, Zm00027ab319760, Zm00027ab319770, Zm00027ab319780, Zm00027ab319820, Zm00027ab319830, Zm00027ab319840, Zm00027ab319850, Zm00027ab331870, Zm00027ab333980, Zm00027ab334000, Zm00027ab334030, Zm00027ab334060, Zm00027ab334070, Zm00027ab334440, Zm00027ab341020, Zm00027ab341030, Zm00027ab343250, Zm00027ab343260, Zm00027ab343310, Zm00027ab347150, Zm00027ab354230, Zm00027ab354540, Zm00027ab355650, Zm00027ab355660, Zm00027ab370480, Zm00027ab377030, Zm00027ab377690, Zm00027ab381280, Zm00027ab381310, Zm00027ab387980, Zm00027ab403500, Zm00027ab430430
